5-phospho-alpha-D-ribose 1-diphosphate biosynthesis in Halopseudomonas pachastrellae

Class: Metabolic intermediate biosynthesis. Proteins placed by automatic annotation (unreviewed entries).

Sub-pathway: 5-phospho-alpha-D-ribose 1-diphosphate from D-ribose 5-phosphate (route I)
Step 1 of 1: ribose-phosphate diphosphokinase (EC 2.7.6.1). Genes: prs (BXT89_07010, A0A1S8DGD1)
  D-ribose 5-phosphate + ATP = 5-phospho-alpha-D-ribose 1-diphosphate + AMP + H(+) [RHEA:15609]
